Glycolysis in Fusarium subglutinans

Class: Carbohydrate degradation. Proteins placed by automatic annotation (unreviewed entries).

Sub-pathway: D-glyceraldehyde 3-phosphate and glycerone phosphate from D-glucose
Step 1 of 4: hexokinase (EC 2.7.1.1). Genes: FSUBG_9754 (A0A8H5UNB3), FSUBG_7378 (A0A8H5UZI4)
  a D-hexose + ATP = a D-hexose 6-phosphate + ADP + H(+) [RHEA:22740]
  D-fructose + ATP = D-fructose 6-phosphate + ADP + H(+) [RHEA:16125]
Step 2 of 4: glucose-6-phosphate isomerase (EC 5.3.1.9). Genes: pgi (FSUBG_5970, A0A8H5V106)
  alpha-D-glucose 6-phosphate = beta-D-fructose 6-phosphate [RHEA:11816]
Step 3 of 4: 6-phosphofructokinase (EC 2.7.1.11). Genes: FSUBG_4401 (A0A8H5V2P4)
  beta-D-fructose 6-phosphate + ATP = beta-D-fructose 1,6-bisphosphate + ADP + H(+) [RHEA:16109]
Step 4 of 4: fructose-bisphosphate aldolase (EC 4.1.2.13). Genes: FSUBG_10041 (A0A8H5P9R5), FSUBG_4934 (A0A8H5Q277)
  beta-D-fructose 1,6-bisphosphate = D-glyceraldehyde 3-phosphate + dihydroxyacetone phosphate [RHEA:14729]

Sub-pathway: D-glyceraldehyde 3-phosphate from glycerone phosphate
Step 1 of 1: triose-phosphate isomerase (EC 5.3.1.1). Genes: FSUBG_588 (A0A8H5QDR0)
  D-glyceraldehyde 3-phosphate = dihydroxyacetone phosphate [RHEA:18585]

Sub-pathway: pyruvate from D-glyceraldehyde 3-phosphate
Step 1 of 5: glyceraldehyde-3-phosphate dehydrogenase (phosphorylating) (EC 1.2.1.12); glyceraldehyde-3-phosphate dehydrogenase (NAD(P)(+)) (phosphorylating) (EC 1.2.1.59). Genes: FSUBG_5415 (A0A8H5V1C6)
  D-glyceraldehyde 3-phosphate + phosphate + NAD(+) = (2R)-3-phospho-glyceroyl phosphate + NADH + H(+) [RHEA:10300]
Step 3 of 5: phosphoglycerate mutase (2,3-diphosphoglycerate-dependent) (EC 5.4.2.11); phosphoglycerate mutase (2,3-diphosphoglycerate-independent) (EC 5.4.2.12). Genes: FSUBG_5717 (A0A8H5V158)
  (2R)-2-phosphoglycerate = (2R)-3-phosphoglycerate [RHEA:15901]
Step 4 of 5: phosphopyruvate hydratase (EC 4.2.1.11). Genes: FSUBG_7308 (A0A8H5PUY8)
  (2R)-2-phosphoglycerate = phosphoenolpyruvate + H2O [RHEA:10164]
Step 5 of 5: pyruvate kinase (EC 2.7.1.40). Genes: FSUBG_10356 (A0A8H5P881)
  pyruvate + ATP = phosphoenolpyruvate + ADP + H(+) [RHEA:18157]

Not placed at a step:
Other members. Genes: FSUBG_12319 (A0A8H5P0X4), FSUBG_5196 (A0A8H5Q188), FSUBG_5566 (A0A8H5Q3J4), FSUBG_2392 (A0A8H5QB40)
